A KEGG organism pathway
Organism: Rhodoluna sp. KAS3 (Prokaryotes > Bacteria > Actinomycetota > Rhodoluna)
The steps and any description are KEGG's general ones. This genome's genes are matched to them by orthology.
Only part of this genome's gene assignments is listed here.

[Genes]
  RKAS3_09150: hypothetical protein [K00640; EC 2.3.1.30]

Name of this pathway: Exopolysaccharide biosynthesis - Rhodoluna sp. KAS3
KEGG pathway rhok00543
Class: Metabolism > Glycan biosynthesis and metabolism
